Target: TCP11L1
Organism: Homo sapiens
Evidence: text mining, prediction, high-throughput screens or automatic expansion of pathway diagrams; not curated as such by hand
Identifier: Q9NUJ3
Protein name: T-complex protein 11-like protein 1

Text-mined or predicted regulation:
1. Transcription factors without a cited paper, each regulates transcription of TCP11L1: CTCF, E2F4, EGR1, ETS1, GATA3, HNF4A, PRDM14, STAT1, TFAP2C, TP53 [PAZAR, DoRothEA confidence D]; E2F1, YY1 [ENCODE-proximal]; EPAS1, MBD1, TFDP1 [ReMap, DoRothEA confidence D]; FOXA1, RUNX1 [HOCOMOCO, JASPAR, PAZAR, DoRothEA confidence C]